Glycerophospholipid metabolism in Polymorphum gilvum SL003B-26A1

Class: Membrane lipid metabolism. Proteins placed by automatic annotation (unreviewed entries).

Member: glycerol-3-phosphate dehydrogenase [NAD(P)(+)] (EC 1.1.1.94); glycerol-3-phosphate dehydrogenase (NAD(+)) (EC 1.1.1.8). Genes: gpsA (SL003B_0372, F2J248)
  sn-glycerol 3-phosphate + NAD(+) = dihydroxyacetone phosphate + NADH + H(+) [RHEA:11092]
  sn-glycerol 3-phosphate + NADP(+) = dihydroxyacetone phosphate + NADPH + H(+) [RHEA:11096]
